Pathway: Phenylalanine metabolism - Formosa sp. Hel1_33_131
KEGG pathway for00360
Organism: Formosa sp. Hel1_33_131 (Prokaryotes > Bacteria > Bacteroidota > Formosa)
The steps and any description are KEGG's general ones. This genome's genes are matched to them by orthology.
Class: Metabolism > Amino acid metabolism

Reactions:
* Phenylacetyl-CoA => 2-(1,2-Epoxy-1,2-dihydrophenyl)acetyl-CoA. Phenylacetyl-CoA + Oxygen + NADPH + H+ <=> 2-(1,2-Epoxy-1,2-dihydrophenyl)acetyl-CoA + H2O + NADP+ (R09838, EC 1.14.13.149). Catalysed by ring-1,2-phenylacetyl-CoA epoxidase subunit PaaE: FORMB_13100.
* (3S)-3-Hydroxyadipyl-CoA => 3-Oxoadipyl-CoA. (3S)-3-Hydroxyadipyl-CoA + NAD+ <=> 3-Oxoadipyl-CoA + NADH + H+ (R06941, EC 1.1.1.157). Catalysed by 3-hydroxybutyryl-CoA dehydrogenase: FORMB_21740.
* Phenylpyruvate <=> L-Phenylalanine. L-Phenylalanine + 2-Oxoglutarate <=> Phenylpyruvate + L-Glutamate (R00694, EC 2.6.1.1, 2.6.1.9). Catalysed by aspartate aminotransferase: FORMB_05760, FORMB_06280; histidinol-phosphate aminotransferase: FORMB_26210.
* D-Phenylalanine => Phenylpyruvate. D-Phenylalanine + H2O + Quinone <=> Phenylpyruvate + Ammonia + Hydroquinone (R01374, EC 1.4.5.1). Catalysed by D-amino-acid dehydrogenase: FORMB_08960.
* Phenylpyruvate => 2-Hydroxyphenylacetate. Phenylpyruvate + Oxygen <=> 2-Hydroxyphenylacetate + CO2 (R01372, EC 1.13.11.27). Catalysed by 4-hydroxyphenylpyruvate dioxygenase: FORMB_00680.
* L-Phenylalanine => 2-Phenylacetamide. L-Phenylalanine + Oxygen <=> 2-Phenylacetamide + CO2 (R00698, EC 1.11.1.21). Catalysed by catalase-peroxidase: FORMB_22540.
* L-Phenylalanine => L-Tyrosine. Tetrahydrobiopterin + L-Phenylalanine + Oxygen <=> Dihydrobiopterin + L-Tyrosine + H2O (R01795, EC 1.14.16.1). Catalysed by phenylalanine-4-hydroxylase: FORMB_00690.
